L-proline degradation into L-glutamate in Leisingera methylohalidivorans DSM 14336

Class: Amino-acid degradation. Proteins placed by automatic annotation (unreviewed entries).

Sub-pathway: L-glutamate from L-proline
Step 2 of 2: L-glutamate gamma-semialdehyde dehydrogenase (EC 1.2.1.88); proline dehydrogenase (EC 1.5.5.2). Genes: METH_06650 (V9VP34)
  L-glutamate 5-semialdehyde + NAD(+) + H2O = L-glutamate + NADH + 2 H(+) [RHEA:30235]
  L-proline + a quinone = (S)-1-pyrroline-5-carboxylate + a quinol + H(+) [RHEA:23784]
